Organism: Balaenoptera physalus. Proteins placed by automatic annotation (unreviewed entries).

Member: hexokinase (EC 2.7.1.1); glucokinase (EC 2.7.1.2). Genes: E2I00_011634 (A0A643BW59), E2I00_014020 (A0A643C0S6), E2I00_001287 (A0A643CDP9), E2I00_001288 (A0A643CEE7), E2I00_017008 (A0A6A1QF91)
  D-glucose + ATP = D-glucose 6-phosphate + ADP + H(+) [RHEA:17825]
  a D-hexose + ATP = a D-hexose 6-phosphate + ADP + H(+) [RHEA:22740]
  D-fructose + ATP = D-fructose 6-phosphate + ADP + H(+) [RHEA:16125]

Pathway: hexose metabolism (carbohydrate metabolism) in Balaenoptera physalus.
